PlantSEED subsystem: Arginine metabolism and urea cycle

Organism: Setaria italica. PlantSEED functional roles with their genes and reactions; genes were assigned by protein similarity to curated Arabidopsis enzymes.

Carbamoyl-phosphate synthase large chain (EC 6.3.5.5)
  genes: Si004760m, Si008525m
  H2O + 2 ATP + L-Glutamine + H2CO3 <=> 2 ADP + Phosphate + L-Glutamate + 2 H+ + Carbamoylphosphate
Carbamoyl-phosphate synthase small chain (EC 6.3.5.5)
  genes: Si017204m
  H2O + 2 ATP + L-Glutamine + H2CO3 <=> 2 ADP + Phosphate + L-Glutamate + 2 H+ + Carbamoylphosphate
N-acetylglutamate synthase (EC 2.3.1.1)
  genes: Si035137m, Si029301m, Si034795m
  Acetyl-CoA + L-Glutamate <=> CoA + H+ + N-Acetyl-L-glutamate
Acetylglutamate kinase (EC 2.7.2.8)
  genes: Si010534m, Si017738m
  ATP + N-Acetyl-L-glutamate <=> ADP + n-acetylglutamyl-phosphate
N-acetyl-gamma-glutamyl-phosphate reductase (EC 1.2.1.38)
  genes: Si035869m
  NADP + Phosphate + 2-Acetamido-5-oxopentanoate <=> NADPH + H+ + n-acetylglutamyl-phosphate
Acetylornithine deacetylase (EC 3.5.1.16)
  genes: Si017199m
  H2O + N-Acetylornithine <=> Acetate + Ornithine
Ornithine carbamoyltransferase (EC 2.1.3.3)
  genes: Si017196m
  Ornithine + Carbamoylphosphate <=> Phosphate + H+ + Citrulline
Argininosuccinate synthase (EC 6.3.4.5)
  genes: Si021906m
  ATP + L-Aspartate + Citrulline <=> PPi + AMP + H+ + L-Argininosuccinate
Argininosuccinate lyase (EC 4.3.2.1)
  genes: Si021759m, Si035209m
  L-Argininosuccinate <=> L-Arginine + Fumarate
Arginase (EC 3.5.3.1)
  genes: Si010532m
  H2O + L-Arginine => Ornithine + Urea
Urease (EC 3.5.1.5)
  genes: Si005851m
  H2O + 2 H+ + Urea => CO2 + 2 NH3
Acetylornithine aminotransferase (EC 2.6.1.11)
  genes: Si021951m
  2-Oxoglutarate + N-Acetylornithine <=> L-Glutamate + 2-Acetamido-5-oxopentanoate
Glutamate N-acetyltransferase (EC 2.3.1.35)
  genes: Si035137m
  L-Glutamate + N-Acetylornithine <=> Ornithine + N-Acetyl-L-glutamate

Class: Amino acids

MetaCyc pathways covered: L-arginine biosynthesis II (acetyl cycle); L-ornithine biosynthesis I; nitric oxide biosynthesis II (mammals); urea degradation II